# Ribosome - Microbulbifer celer
KEGG pathway mcel03010
Organism: Microbulbifer celer (Prokaryotes > Bacteria > other Gammaproteobacteria > Microbulbifer)
Genes are placed on KEGG's reference pathway by orthology. The organism may not use every step.
Class: Genetic Information Processing > Translation

Genes:
rpsA (LPW13_05590): 30S ribosomal protein S1 [K02945]
rpsB (LPW13_04935): 30S ribosomal protein S2 [K02967]
rpsC (LPW13_11970): 30S ribosomal protein S3 [K02982]
rpsD (LPW13_11880): 30S ribosomal protein S4 [K02986]
rpsE (LPW13_11915): 30S ribosomal protein S5 [K02988]
rpsF (LPW13_14370): 30S ribosomal protein S6 [K02990]
rpsG (LPW13_12025): 30S ribosomal protein S7 [K02992]
rpsH (LPW13_11930): 30S ribosomal protein S8 [K02994]
rpsI (LPW13_02760): 30S ribosomal protein S9 [K02996]
rpsJ (LPW13_12005): 30S ribosomal protein S10 [K02946]
rpsK (LPW13_11885): 30S ribosomal protein S11 [K02948]
rpsL (LPW13_12030): 30S ribosomal protein S12 [K02950]
rpsM (LPW13_11890): 30S ribosomal protein S13 [K02952]
rpsN (LPW13_11935): 30S ribosomal protein S14 [K02954]
rpsO (LPW13_01615): 30S ribosomal protein S15 [K02956]
rpsP (LPW13_05025): 30S ribosomal protein S16 [K02959]
rpsQ (LPW13_11955): 30S ribosomal protein S17 [K02961]
rpsR (LPW13_14365): 30S ribosomal protein S18 [K02963]
rpsS (LPW13_11980): 30S ribosomal protein S19 [K02965]
rpsT (LPW13_11765): 30S ribosomal protein S20 [K02968]
rpsU (LPW13_17710): 30S ribosomal protein S21 [K02970]
rplA (LPW13_12055): 50S ribosomal protein L1 [K02863]
rplB (LPW13_11985): 50S ribosomal protein L2 [K02886]
rplC (LPW13_12000): 50S ribosomal protein L3 [K02906]
rplD (LPW13_11995): 50S ribosomal protein L4 [K02926]
rplE (LPW13_11940): 50S ribosomal protein L5 [K02931]
rplF (LPW13_11925): 50S ribosomal protein L6 [K02933]
rplL (LPW13_12045): 50S ribosomal protein L7/L12 [K02935]
rplI (LPW13_14355): 50S ribosomal protein L9 [K02939]
rplJ (LPW13_12050): 50S ribosomal protein L10 [K02864]
rplK (LPW13_12060): 50S ribosomal protein L11 [K02867]
rplM (LPW13_02755): 50S ribosomal protein L13 [K02871]
rplN (LPW13_11950): 50S ribosomal protein L14 [K02874]
rplO (LPW13_11905): 50S ribosomal protein L15 [K02876]
rplP (LPW13_11965): 50S ribosomal protein L16 [K02878]
rplQ (LPW13_11870): 50S ribosomal protein L17 [K02879]
rplR (LPW13_11920): 50S ribosomal protein L18 [K02881]
rplS (LPW13_05040): 50S ribosomal protein L19 [K02884]
rplT (LPW13_05700): 50S ribosomal protein L20 [K02887]
rplU (LPW13_11790): 50S ribosomal protein L21 [K02888]
rplV (LPW13_11975): 50S ribosomal protein L22 [K02890]
rplW (LPW13_11990): 50S ribosomal protein L23 [K02892]
rplX (LPW13_11945): 50S ribosomal protein L24 [K02895]
LPW13_02520: 50S ribosomal protein L25/general stress protein Ctc [K02897]
rpmA (LPW13_11785): 50S ribosomal protein L27 [K02899]
rpmB (LPW13_16395): 50S ribosomal protein L28 [K02902]
rpmC (LPW13_11960): 50S ribosomal protein L29 [K02904]
rpmD (LPW13_11910): 50S ribosomal protein L30 [K02907]
rpmE (LPW13_16555): 50S ribosomal protein L31 [K02909]
rpmF (LPW13_06805): 50S ribosomal protein L32 [K02911]
rpmG (LPW13_16400): 50S ribosomal protein L33 [K02913]
rpmH (LPW13_15740): 50S ribosomal protein L34 [K02914]
rpmI (LPW13_05695): 50S ribosomal protein L35 [K02916]
rpmJ (LPW13_11895): 50S ribosomal protein L36 [K02919]
LPW13_03785: 23S ribosomal RNA [K01980]
rrf (LPW13_03790): 5S ribosomal RNA [K01985]
rrf (LPW13_15320): 5S ribosomal RNA [K01985]
rrf (LPW13_13255): 5S ribosomal RNA [K01985]
rrf (LPW13_11580): 5S ribosomal RNA [K01985]
